Oxidative Phosphorylation in Bergeyella zoohelcum ATCC 43767
Subsystem of EMBL GEMs Bergeyella zoohelcum ATCC 43767, a genome-scale metabolic model of Bergeyella zoohelcum ATCC 43767. It holds 4 reactions and 6 genes.
The model file names no subsystems; reactions are grouped by the subsystem or pathway that their identifiers have in BiGG, VMH, KEGG or MetaCyc, so a group may be only a fragment of its pathway.

- H+ + Menaquinone 8 + NADH -> Menaquinol 8 + NAD+ in the cytosol. NADH dehydrogenase (menaquinone-8 & 0 protons), encoded by WP_002661431.1.
- H+ + NADH + Ubiquinone-8 -> NAD+ + Ubiquinol-8 in the cytosol. NADH dehydrogenase (ubiquinone-8 ), encoded by WP_002661431.1.
- 2-Demethylmenaquinone 8 + H+ + NADH -> 2-Demethylmenaquinol 8 + NAD+ in the cytosol. NADH dehydrogenase (demethylmenaquinone-8 & 0 protons), encoded by WP_002661431.1.
- H+ + NADPH + Oxidized thioredoxin -> NADP+ + Reduced thioredoxin in the cytosol. Thioredoxin reductase (NADPH) (EC 1.8.1.9), encoded by WP_002662978.1 or WP_002663191.1 or WP_002664315.1 or WP_034985711.1 or (WP_002662550.1 and WP_002664315.1).